Pathway: Vitamin B6 metabolism - Battus philenor (pipe-vine swallowtail)
KEGG pathway bphi00750
Organism: Battus philenor (pipe-vine swallowtail) (Eukaryotes > Animals > Insects > Lepidoptera)
Projected from a reference pathway through KEGG orthologs, so not all of it need apply to this organism.
Class: Metabolism > Metabolism of cofactors and vitamins

Reactions:
  2-Oxo-3-hydroxy-4-phosphobutanoate <=> O-Phospho-4-hydroxy-L-threonine. O-Phospho-4-hydroxy-L-threonine + 2-Oxoglutarate <=> 2-Oxo-3-hydroxy-4-phosphobutanoate + L-Glutamate (R05085, EC 2.6.1.52). Catalysed by phosphoserine aminotransferase: Psat1 (137931529).
  Pyridoxine phosphate => Pyridoxal phosphate. Pyridoxine phosphate + Oxygen <=> Hydrogen peroxide + Pyridoxal phosphate (R00278, EC 1.4.3.5). Catalysed by pyridoxamine 5'-phosphate oxidase: Pnpo (137933193).
  Pyridoxal => Pyridoxal phosphate. ATP + Pyridoxal <=> ADP + Pyridoxal phosphate (R00174, EC 2.7.1.35). Catalysed by pyridoxine kinase: Pdxk (137933333).
  Pyridoxal phosphate => Pyridoxal. Pyridoxal phosphate + H2O <=> Pyridoxal + Orthophosphate (R00173, EC 3.1.3.74). Catalysed by pyridoxal phosphate phosphatase PHOSPHO2: 137926341.
  Pyridoxine <=> Pyridoxal. Pyridoxine + Oxygen <=> Pyridoxal + Hydrogen peroxide (R01711, EC 1.4.3.5). Catalysed by pyridoxamine 5'-phosphate oxidase: Pnpo.
  Pyridoxine => Pyridoxine phosphate. ATP + Pyridoxine <=> ADP + Pyridoxine phosphate (R01909, EC 2.7.1.35). Catalysed by pyridoxine kinase: Pdxk.
  Pyridoxine phosphate => Pyridoxine. Pyridoxine + Orthophosphate <=> Pyridoxine phosphate + H2O (R01911, EC 3.1.3.74). Catalysed by pyridoxal phosphate phosphatase PHOSPHO2: 137926341.
  Pyridoxamine phosphate => Pyridoxal phosphate. Pyridoxamine phosphate + H2O + Oxygen <=> Pyridoxal phosphate + Ammonia + Hydrogen peroxide (R00277, EC 1.4.3.5). Catalysed by pyridoxamine 5'-phosphate oxidase: Pnpo.
  Pyridoxamine <=> Pyridoxal. Pyridoxamine + H2O + Oxygen <=> Pyridoxal + Ammonia + Hydrogen peroxide (R01710, EC 1.4.3.5). Catalysed by pyridoxamine 5'-phosphate oxidase: Pnpo.
  Pyridoxamine => Pyridoxamine phosphate. ATP + Pyridoxamine <=> ADP + Pyridoxamine phosphate (R02493, EC 2.7.1.35). Catalysed by pyridoxine kinase: Pdxk.
  Pyridoxamine phosphate => Pyridoxamine. Pyridoxamine + Orthophosphate <=> Pyridoxamine phosphate + H2O (R02494, EC 3.1.3.74). Catalysed by pyridoxal phosphate phosphatase PHOSPHO2: 137926341.
